Organism: Marinococcus halophilus. Proteins placed by automatic annotation (unreviewed entries).

Sub-pathway: dimethylallyl diphosphate from (2E)-4-hydroxy-3-methylbutenyl diphosphate
Step 1 of 1: 4-hydroxy-3-methylbut-2-enyl diphosphate reductase (EC 1.17.7.4). Genes: ispH (MHA01_16380, A0A510Y6E1)
  isopentenyl diphosphate + 2 oxidized [2Fe-2S]-[ferredoxin] + H2O = (2E)-4-hydroxy-3-methylbut-2-enyl diphosphate + 2 reduced [2Fe-2S]-[ferredoxin] + 2 H(+) [RHEA:24488]
  dimethylallyl diphosphate + 2 oxidized [2Fe-2S]-[ferredoxin] + H2O = (2E)-4-hydroxy-3-methylbut-2-enyl diphosphate + 2 reduced [2Fe-2S]-[ferredoxin] + 2 H(+) [RHEA:24825]

Pathway: dimethylallyl diphosphate biosynthesis (isoprenoid biosynthesis) in Marinococcus halophilus.
